A KEGG organism pathway
Organism: Carnobacterium inhibens (Prokaryotes > Bacteria > Bacilli > Carnobacterium)
Derived from the reference map by orthology, which does not show that the pathway is active here.

Reaction sequence 1:
1. L-Aspartate => 4-Phospho-L-aspartate. ATP + L-Aspartate <=> ADP + 4-Phospho-L-aspartate (R00480, EC 2.7.2.4). Catalysed by aspartate kinase: Q783_07960, Q783_03500.
2. 4-Phospho-L-aspartate => L-Aspartate 4-semialdehyde. L-Aspartate 4-semialdehyde + Orthophosphate + NADP+ <=> 4-Phospho-L-aspartate + NADPH + H+ (R02291, EC 1.2.1.11). Catalysed by aspartate-semialdehyde dehydrogenase: Q783_04235.
3. L-Aspartate 4-semialdehyde <=> L-Homoserine. L-Homoserine + NAD+ <=> L-Aspartate 4-semialdehyde + NADH + H+ (R01773, EC 1.1.1.3). Catalysed by homoserine dehydrogenase: Q783_03480. Alternatively: L-Homoserine + NADP+ <=> L-Aspartate 4-semialdehyde + NADPH + H+ (R01775, EC 1.1.1.3). Catalysed by homoserine dehydrogenase: Q783_03480.
4. L-Homoserine => O-Phospho-L-homoserine. ATP + L-Homoserine <=> ADP + O-Phospho-L-homoserine (R01771, EC 2.7.1.39). Catalysed by homoserine kinase: Q783_03490.
5. O-Phospho-L-homoserine => L-Threonine. O-Phospho-L-homoserine + H2O <=> L-Threonine + Orthophosphate (R01466, EC 4.2.3.1). Catalysed by threonine synthase: Q783_03485.

Reaction sequence 2:
1. Glycine + Lipoylprotein <=> [Protein]-S8-aminomethyldihydrolipoyllysine + CO2 (R03425, EC 1.4.4.2). Catalysed by glycine cleavage system P protein (glycine dehydrogenase) subunit 1: Q783_08095; glycine cleavage system P protein (glycine dehydrogenase) subunit 2: Q783_08090.
2. [Protein]-S8-aminomethyldihydrolipoyllysine + Tetrahydrofolate <=> Dihydrolipoylprotein + 5,10-Methylenetetrahydrofolate + Ammonia (R04125, EC 2.1.2.10). Catalysed by glycine cleavage system T protein (aminomethyltransferase): Q783_08105.
3. Dihydrolipoylprotein => Lipoylprotein. Dihydrolipoylprotein + NAD+ <=> Lipoylprotein + NADH + H+ (R03815, EC 1.8.1.4). Catalysed by dihydrolipoyl dehydrogenase: Q783_06615, Q783_04125.
4. From the substrate of step 2: Glycine + Tetrahydrofolate => Ammonia + 5,10-Methylenetetrahydrofolate. Glycine + Tetrahydrofolate + NAD+ <=> 5,10-Methylenetetrahydrofolate + Ammonia + CO2 + NADH + H+ (R01221, EC 1.4.1.27). Catalysed by glycine cleavage system P protein (glycine dehydrogenase) subunit 1: Q783_08095; glycine cleavage system P protein (glycine dehydrogenase) subunit 2: Q783_08090; dihydrolipoyl dehydrogenase: Q783_06615, Q783_04125; glycine cleavage system T protein (aminomethyltransferase): Q783_08105; glycine cleavage system H protein: Q783_08100, Q783_01700.

Reaction sequence 3 (genes listed for only part of it):
1. 3-Phospho-D-glycerate <=> 3-Phosphonooxypyruvate. 3-Phospho-D-glycerate + NAD+ <=> 3-Phosphonooxypyruvate + NADH + H+ (R01513, EC 1.1.1.95). Catalysed by D-3-phosphoglycerate dehydrogenase / 2-oxoglutarate reductase: Q783_10610, Q783_01575.
2. 3-Phosphonooxypyruvate <=> O-Phospho-L-serine. O-Phospho-L-serine + 2-Oxoglutarate <=> 3-Phosphonooxypyruvate + L-Glutamate (R04173, EC 2.6.1.52). Catalysed by phosphoserine aminotransferase: Q783_01570.
3. O-Phospho-L-serine => L-Serine. Reaction R00582. No gene is listed for this step.

Further reactions:
* Glycine <=> L-Serine. 5,10-Methylenetetrahydrofolate + Glycine + H2O <=> Tetrahydrofolate + L-Serine (R00945, EC 2.1.2.1). Catalysed by glycine hydroxymethyltransferase: Q783_07805.
* D-Serine <=> Pyruvate. D-Serine <=> Pyruvate + Ammonia (R00221, EC 4.3.1.18). Catalysed by D-serine dehydratase: Q783_06490.
* L-Serine => Phosphatidylserine. CDP-diacylglycerol + L-Serine <=> CMP + Phosphatidylserine (R01800, EC 2.7.8.8). Catalysed by CDP-diacylglycerol---serine O-phosphatidyltransferase: Q783_10560.
* D-Glycerate => 2-Phospho-D-glycerate. D-Glycerate + ATP <=> 2-Phospho-D-glycerate + ADP (R08572, EC 2.7.1.165). Catalysed by glycerate 2-kinase: Q783_00415.
* 2-Phospho-D-glycerate <=> 3-Phospho-D-glycerate (R01518, EC 5.4.2.11, 5.4.2.12). Catalysed by 2,3-bisphosphoglycerate-dependent phosphoglycerate mutase: gpmA (Q783_08330); 2,3-bisphosphoglycerate-independent phosphoglycerate mutase: Q783_01550.

Name of this pathway: Glycine, serine and threonine metabolism - Carnobacterium inhibens
KEGG pathway caw00260
Class: Metabolism > Amino acid metabolism

Serine is derived from 3-phospho-D-glycerate, an intermediate of glycolysis, and glycine is derived from serine. Threonine is an essential amino acid, which animals cannot synthesize. In bacteria and plants, threonine is derived from aspartate.

Modules complete in this genome:
* Threonine biosynthesis, aspartate => homoserine => threonine (M00018)
* Glycine cleavage system (M00621)
